A KEGG organism pathway
Organism: Purpureocillium takamizusanense (Eukaryotes > Fungi > Ascomycetes > Sordariomycetes)
Genes are placed on KEGG's reference pathway by orthology. The organism may not use every step.

Genes
* RPB2 (JDV02_001864): DNA-directed RNA polymerase [K03010; EC 2.7.7.6]
* RPO21_2 (JDV02_009378): DNA-directed RNA polymerase [K03006; EC 2.7.7.6]
* rpb3 (JDV02_006412): RNA polymerase II subunit 3 [K03011]
* RPB11 (JDV02_005133): DNA-directed RNA polymerase II core subunit [K03008]
* JDV02_001551: uncharacterized protein [K03012]
* RPB7 (JDV02_001656): DNA-directed RNA polymerase II subunit [K03015]
* RPB9 (JDV02_000644): DNA-directed RNA polymerase II core subunit rpb9 [K03017]
* rpc2 (JDV02_006311): DNA-directed RNA polymerase [K03021; EC 2.7.7.6]
* RPO31 (JDV02_002118): DNA-directed RNA polymerase [K03018; EC 2.7.7.6]
* RPC19 (JDV02_001022): RNA polymerase subunit AC19 [K03020]
* JDV02_001252: uncharacterized protein [K03027]
* RPC82 (JDV02_006326): RNA polymerase III subunit C82 [K03023]
* JDV02_005276: uncharacterized protein [K03026]
* JDV02_000026: uncharacterized protein [K14721]
* RPC34 (JDV02_009152): 34-kDa subunit of RNA polymerase III (C) [K03025]
* RPC31 (JDV02_006516): DNA-directed RNA polymerase III subunit C31 [K03024]
* rpc25 (JDV02_010791): DNA-directed RNA polymerase III complex subunit Rpc25 [K03022]
* JDV02_005991: uncharacterized protein [K25304]
* RPC11 (JDV02_009830): RNA polymerase III C11 subunit [K03019]
* ACR2 (JDV02_010766): DNA-directed RNA polymerase [K03002; EC 2.7.7.6]
* JDV02_002696: DNA-directed RNA polymerase [K02999; EC 2.7.7.6]
* RPA12 (JDV02_007540): DNA-directed RNA polymerase I core subunit rpa12 [K03000]
* JDV02_007241: uncharacterized protein [K03004]
* RPA49 (JDV02_007378): DNA-directed RNA polymerase I subunit rpa49 [K03005]
* RPB5 (JDV02_007564): DNA-directed RNA polymerases II 24 kDa polypeptide (RNA polymerase II subunit 5) [K03013]
* RPO26 (JDV02_000718): subunit common to RNA polymerases I, II, and III [K03014]
* RPB8 (JDV02_006473): DNA-directed RNA polymerases I, II, and III subunit RPABC3 [K03016]
* RPB10 (JDV02_009351): DNA-directed RNA Polymerase II subunit L [K03007]

This pathway is RNA polymerase - Purpureocillium takamizusanense.
KEGG pathway ptkz03020
Class: Genetic Information Processing > Transcription
